Organism: Fluviispira sanaruensis. Proteins placed by automatic annotation (unreviewed entries).

Sub-pathway: lipid IV(A) from (3R)-3-hydroxytetradecanoyl-[acyl-carrier-protein] and UDP-N-acetyl-alpha-D-glucosamine
Step 1 of 6: acyl-[acyl-carrier-protein]--UDP-N-acetylglucosamine O-acyltransferase (EC 2.3.1.129). Genes: lpxA (JCM31447_28770, A0A4P2VZU7)
  a (3R)-hydroxyacyl-[ACP] + UDP-N-acetyl-alpha-D-glucosamine = a UDP-3-O-[(3R)-3-hydroxyacyl]-N-acetyl-alpha-D-glucosamine + holo-[ACP] [RHEA:67812]
Step 2 of 6: UDP-3-O-acyl-N-acetylglucosamine deacetylase (EC 3.5.1.108). Genes: lpxC (JCM31447_30380, A0A4V0P2V7)
  a UDP-3-O-[(3R)-3-hydroxyacyl]-N-acetyl-alpha-D-glucosamine + H2O = a UDP-3-O-[(3R)-3-hydroxyacyl]-alpha-D-glucosamine + acetate [RHEA:67816]

Not placed at a step:
Other members. Genes: lpxK (JCM31447_28800, A0A4P2VXN7)

Pathway: lipid IV(A) biosynthesis (glycolipid biosynthesis) in Fluviispira sanaruensis.
